# Alanine, aspartate and glutamate metabolism - Escherichia fergusonii
KEGG pathway efe00250
Organism: Escherichia fergusonii (Prokaryotes > Bacteria > Enterobacteria > Escherichia)
Projected from a reference pathway through KEGG orthologs, so not all of it need apply to this organism.
Class: Metabolism > Amino acid metabolism

GABA (gamma-Aminobutyrate) shunt (module M00027, complete in this genome):
(1) L-Glutamate => 4-Aminobutanoate. L-Glutamate <=> 4-Aminobutanoate + CO2 (R00261, EC 4.1.1.15). Catalysed by glutamate decarboxylase: gadB (EFER_1575), gadA (EFER_2817).
(2) 4-Aminobutanoate <=> Succinate semialdehyde. 4-Aminobutanoate + 2-Oxoglutarate <=> Succinate semialdehyde + L-Glutamate (R01648, EC 2.6.1.19). Catalysed by 4-aminobutyrate aminotransferase / (S)-3-amino-2-methylpropionate transaminase / 5-aminovalerate transaminase: gabT (EFER_0410).
(3) Succinate semialdehyde => Succinate. Succinate semialdehyde + NAD+ + H2O <=> Succinate + NADH + H+ (R00713, EC 1.2.1.16, 1.2.1.24). Catalysed by succinate-semialdehyde dehydrogenase / glutarate-semialdehyde dehydrogenase: gabD (EFER_0411); succinate-semialdehyde dehydrogenase: yneI (EFER_1549). Alternatively: Succinate semialdehyde + NADP+ + H2O <=> Succinate + NADPH + H+ (R00714, EC 1.2.1.16, 1.2.1.79). Catalysed by succinate-semialdehyde dehydrogenase / glutarate-semialdehyde dehydrogenase: gabD; succinate-semialdehyde dehydrogenase: yneI.

Further reactions:
  L-Glutamate <=> Ammonia + 2-Oxoglutarate. L-Glutamate + NADP+ + H2O <=> 2-Oxoglutarate + Ammonia + NADPH + H+ (R00248, EC 1.4.1.13, 1.4.1.4). Catalysed by glutamate dehydrogenase (NADP+): gdhA (EFER_1304); glutamate synthase (NADPH) large chain: gltB (EFER_3189); glutamate synthase (NADPH) small chain: gltD (EFER_3190).
  L-Glutamine + 2-Oxoglutarate => L-Glutamate. 2 L-Glutamate + NADP+ <=> L-Glutamine + 2-Oxoglutarate + NADPH + H+ (R00114, EC 1.4.1.13). Catalysed by glutamate synthase (NADPH) large chain: gltB; glutamate synthase (NADPH) small chain: gltD.
  L-Glutamate => L-Glutamine. ATP + L-Glutamate + Ammonia <=> ADP + Orthophosphate + L-Glutamine (R00253, EC 6.3.1.2). Catalysed by glutamine synthetase: glnA (EFER_3903).
  L-Glutamine => Ammonia + L-Glutamate. L-Glutamine + H2O <=> L-Glutamate + Ammonia (R00256, EC 3.5.1.2, 6.3.5.5). Catalysed by glutaminase: yneH (EFER_1550), ybaS (EFER_2818); carbamoyl-phosphate synthase large subunit: carB (EFER_0041); carbamoyl-phosphate synthase small subunit: carA (EFER_0040).
  L-Glutamine => Carbamoyl phosphate. 2 ATP + L-Glutamine + HCO3- + H2O <=> 2 ADP + Orthophosphate + L-Glutamate + Carbamoyl phosphate (R00575, EC 6.3.5.5). Catalysed by carbamoyl-phosphate synthase large subunit: carB; carbamoyl-phosphate synthase small subunit: carA.
  2-Oxoglutaramate => 2-Oxoglutarate. 2-Oxoglutaramate + H2O <=> 2-Oxoglutarate + Ammonia (R00269, EC 3.5.1.3). Catalysed by omega-amidase: yafV (EFER_0245).
  L-Glutamine => D-Glucosamine 6-phosphate. L-Glutamine + D-Fructose 6-phosphate <=> L-Glutamate + D-Glucosamine 6-phosphate (R00768, EC 2.6.1.16). Catalysed by glutamine---fructose-6-phosphate transaminase (isomerizing): glmS (EFER_4027).
  L-Glutamine => 5-Phosphoribosylamine. 5-Phosphoribosylamine + Diphosphate + L-Glutamate <=> L-Glutamine + 5-Phospho-alpha-D-ribose 1-diphosphate + H2O (R01072, EC 2.4.2.14). Catalysed by amidophosphoribosyltransferase: purF (EFER_0851).
  (S)-1-Pyrroline-5-carboxylate <=> L-Glutamate. (S)-1-Pyrroline-5-carboxylate + NAD+ + 2 H2O <=> L-Glutamate + NADH + H+ (R00707, EC 1.2.1.88). Catalysed by RHH-type transcriptional regulator, proline utilization regulon repressor / proline dehydrogenase / delta 1-pyrroline-5-carboxylate dehydrogenase: putA (EFER_1913).
  (S)-1-Pyrroline-5-carboxylate <=> L-Glutamate. (S)-1-Pyrroline-5-carboxylate + NADP+ + 2 H2O <=> L-Glutamate + NADPH + H+ (R00708, EC 1.2.1.88). Catalysed by RHH-type transcriptional regulator, proline utilization regulon repressor / proline dehydrogenase / delta 1-pyrroline-5-carboxylate dehydrogenase: putA.
  L-Alanine <=> Pyruvate. L-Alanine + 2-Oxoglutarate <=> Pyruvate + L-Glutamate (R00258, EC 2.6.1.2). Catalysed by alanine-synthesizing transaminase: yfbQ (EFER_0879).
  2-Oxosuccinamate => Oxaloacetate. 2-Oxosuccinamate + H2O <=> Oxaloacetate + Ammonia (R00348, EC 3.5.1.3). Catalysed by omega-amidase: yafV.
  L-Aspartate <=> Oxaloacetate. L-Aspartate + 2-Oxoglutarate <=> Oxaloacetate + L-Glutamate (R00355, EC 2.6.1.1). Catalysed by aspartate aminotransferase: aspC (EFER_1072).
  L-Aspartate => Oxaloacetate. L-Aspartate + H2O + Oxygen <=> Oxaloacetate + Ammonia + Hydrogen peroxide (R00357, EC 1.4.3.16). Catalysed by L-aspartate oxidase: nadB (EFER_0499).
  L-Aspartate => L-Asparagine. ATP + L-Aspartate + Ammonia <=> AMP + Diphosphate + L-Asparagine (R00483, EC 6.3.1.1). Catalysed by aspartate--ammonia ligase: asnA (EFER_4043).
  L-Asparagine => L-Aspartate. L-Asparagine + H2O <=> L-Aspartate + Ammonia (R00485, EC 3.5.1.1). Catalysed by L-asparaginase: ansA (EFER_1297), ansB (EFER_2899).
  L-Aspartate => Fumarate. L-Aspartate <=> Fumarate + Ammonia (R00490, EC 4.3.1.1). Catalysed by aspartate ammonia-lyase: aspA (EFER_4191).
  L-Aspartate <=> L-Asparagine. ATP + L-Aspartate + L-Glutamine + H2O <=> AMP + Diphosphate + L-Asparagine + L-Glutamate (R00578, EC 6.3.5.4). Catalysed by asparagine synthase (glutamine-hydrolysing): asnB (EFER_2435).
  L-Aspartate => N6-(1,2-Dicarboxyethyl)-AMP. GTP + IMP + L-Aspartate <=> GDP + Orthophosphate + N6-(1,2-Dicarboxyethyl)-AMP (R01135, EC 6.3.4.4). Catalysed by adenylosuccinate synthase: purA (EFER_4230).
  N6-(1,2-Dicarboxyethyl)-AMP => Fumarate. N6-(1,2-Dicarboxyethyl)-AMP <=> Fumarate + AMP (R01083, EC 4.3.2.2). Catalysed by adenylosuccinate lyase: purB (EFER_1799).
  L-Aspartate => N-Carbamoyl-L-aspartate. Carbamoyl phosphate + L-Aspartate <=> Orthophosphate + N-Carbamoyl-L-aspartate (R01397, EC 2.1.3.2). Catalysed by aspartate carbamoyltransferase catalytic subunit: pyrB (EFER_4327); aspartate carbamoyltransferase regulatory subunit: pyrI (EFER_4326).
  L-Aspartate => N-(L-Arginino)succinate. ATP + L-Citrulline + L-Aspartate <=> AMP + Diphosphate + N-(L-Arginino)succinate (R01954, EC 6.3.4.5). Catalysed by argininosuccinate synthase: argG (EFER_3150).
  N-(L-Arginino)succinate => Fumarate. N-(L-Arginino)succinate <=> Fumarate + L-Arginine (R01086, EC 4.3.2.1). Catalysed by argininosuccinate lyase: argH (EFER_3803).

Modules complete in this genome:
  GABA (gamma-Aminobutyrate) shunt (M00027)
